1,6-anhydro-N-acetylmuramate degradation in Pararhizobium antarcticum

Class: Amino-sugar metabolism. Proteins placed by automatic annotation (unreviewed entries).

Member: anhydro-N-acetylmuramic acid kinase (EC 2.7.1.170). Genes: anmK (AX760_04860, A0A657LPF3)
  1,6-anhydro-N-acetyl-beta-muramate + ATP + H2O = N-acetyl-D-muramate 6-phosphate + ADP + H(+) [RHEA:24952]
